# Folate biosynthesis - Azonexus hydrophilus
KEGG pathway ahv00790
Organism: Azonexus hydrophilus (Prokaryotes > Bacteria > Betaproteobacteria > Azonexus)
Genes are placed on KEGG's reference pathway by orthology. The organism may not use every step.
Class: Metabolism > Metabolism of cofactors and vitamins

Tetrahydrofolate biosynthesis, GTP => THF (module M00126, complete in this genome)
1. GTP => Formamidopyrimidine nucleoside triphosphate. GTP + H2O <=> Formamidopyrimidine nucleoside triphosphate (R00428, EC 3.5.4.16). Catalysed by GTP cyclohydrolase IB: folE2 (AADV58_13820), folE2 (AADV58_15930).
2. Formamidopyrimidine nucleoside triphosphate => 2,5-Diaminopyrimidine nucleoside triphosphate. Formamidopyrimidine nucleoside triphosphate + H2O <=> 2,5-Diaminopyrimidine nucleoside triphosphate + Formate (R05046, EC 3.5.4.16). Catalysed by GTP cyclohydrolase IB: folE2.
3. 2,5-Diaminopyrimidine nucleoside triphosphate <=> 2,5-Diamino-6-(5'-triphosphoryl-3',4'-trihydroxy-2'-oxopentyl)-amino-4-oxopyrimidine (R05048, EC 3.5.4.16). Catalysed by GTP cyclohydrolase IB: folE2.
4. 2,5-Diamino-6-(5'-triphosphoryl-3',4'-trihydroxy-2'-oxopentyl)-amino-4-oxopyrimidine => 7,8-Dihydroneopterin 3'-triphosphate. 7,8-Dihydroneopterin 3'-triphosphate + H2O <=> 2,5-Diamino-6-(5'-triphosphoryl-3',4'-trihydroxy-2'-oxopentyl)-amino-4-oxopyrimidine (R04639, EC 3.5.4.16). Catalysed by GTP cyclohydrolase IB: folE2.
5. 7,8-Dihydroneopterin 3'-triphosphate => Dihydroneopterin phosphate. 7,8-Dihydroneopterin 3'-triphosphate + H2O <=> Dihydroneopterin phosphate + Diphosphate (R04638, EC 3.6.1.67). Catalysed by dihydroneopterin triphosphate diphosphatase: nudB (AADV58_04545).
6. Dihydroneopterin phosphate => 7,8-Dihydroneopterin. Reaction R04621. No gene is listed for this step.
7. 7,8-Dihydroneopterin => 6-(Hydroxymethyl)-7,8-dihydropterin. 7,8-Dihydroneopterin <=> Glycolaldehyde + 6-(Hydroxymethyl)-7,8-dihydropterin (R03504, EC 4.1.2.25). Catalysed by 7,8-dihydroneopterin aldolase/epimerase/oxygenase: AADV58_05180, AADV58_08155.
8. 6-(Hydroxymethyl)-7,8-dihydropterin => 6-Hydroxymethyl-7,8-dihydropterin diphosphate. ATP + 6-(Hydroxymethyl)-7,8-dihydropterin <=> AMP + 6-Hydroxymethyl-7,8-dihydropterin diphosphate (R03503, EC 2.7.6.3). Catalysed by 2-amino-4-hydroxy-6-hydroxymethyldihydropteridine diphosphokinase: folK (AADV58_06955).
9. From the product of step 7: 6-(Hydroxymethyl)-7,8-dihydropterin => Dihydropteroate. 6-(Hydroxymethyl)-7,8-dihydropterin + 4-Aminobenzoate <=> Dihydropteroate + H2O (R03066, EC 2.5.1.15). Catalysed by dihydropteroate synthase: folP (AADV58_14360).
10. From the product of step 8: 6-Hydroxymethyl-7,8-dihydropterin diphosphate => Dihydropteroate. 6-Hydroxymethyl-7,8-dihydropterin diphosphate + 4-Aminobenzoate <=> Diphosphate + Dihydropteroate (R03067, EC 2.5.1.15). Catalysed by dihydropteroate synthase: folP.
11. Dihydropteroate => Dihydrofolate. ATP + Dihydropteroate + L-Glutamate <=> ADP + Orthophosphate + Dihydrofolate (R02237, EC 6.3.2.12, 6.3.2.17). Catalysed by dihydrofolate synthase / folylpolyglutamate synthase: folC (AADV58_05715).
12. Dihydrofolate <=> Tetrahydrofolate. Tetrahydrofolate + NAD+ <=> Dihydrofolate + NADH + H+ (R00936, EC 1.5.1.3). Catalysed by dihydrofolate reductase: AADV58_04360, AADV58_08160. Alternatively: Tetrahydrofolate + NADP+ <=> Dihydrofolate + NADPH + H+ (R00939, EC 1.5.1.3). Catalysed by dihydrofolate reductase: AADV58_04360, AADV58_08160.

PreQ1 biosynthesis, GTP => 7-Aminomethyl-7-deazaguanine (module M00988, complete in this genome)
1. GTP => Formamidopyrimidine nucleoside triphosphate. Reaction R00428 (folE2), as in step 1 of module M00126.
2. Formamidopyrimidine nucleoside triphosphate => 2,5-Diaminopyrimidine nucleoside triphosphate. Reaction R05046 (folE2), as in step 2 of module M00126.
3. 2,5-Diaminopyrimidine nucleoside triphosphate => 2,5-Diamino-6-(5'-triphosphoryl-3',4'-trihydroxy-2'-oxopentyl)-amino-4-oxopyrimidine. Reaction R05048 (folE2), as in step 3 of module M00126.
4. 2,5-Diamino-6-(5'-triphosphoryl-3',4'-trihydroxy-2'-oxopentyl)-amino-4-oxopyrimidine => 7,8-Dihydroneopterin 3'-triphosphate. Reaction R04639 (folE2), as in step 4 of module M00126.
5. 7,8-Dihydroneopterin 3'-triphosphate => 6-Carboxy-5,6,7,8-tetrahydropterin. 7,8-Dihydroneopterin 3'-triphosphate + H2O <=> 6-Carboxy-5,6,7,8-tetrahydropterin + Acetaldehyde + Triphosphate (R09959, EC 4.1.2.50). Catalysed by 6-pyruvoyltetrahydropterin/6-carboxytetrahydropterin synthase: AADV58_05445.
6. 6-Carboxy-5,6,7,8-tetrahydropterin => 7-Carboxy-7-carbaguanine. 6-Carboxy-5,6,7,8-tetrahydropterin <=> 7-Carboxy-7-carbaguanine + Ammonia (R10002, EC 4.3.99.3). Catalysed by 7-carboxy-7-deazaguanine synthase: queE (AADV58_02335).
7. 7-Carboxy-7-carbaguanine => 7-Cyano-7-carbaguanine. 2 ATP + Ammonia + 7-Carboxy-7-carbaguanine <=> 2 AMP + 2 Diphosphate + 7-Cyano-7-carbaguanine (R09978, EC 6.3.4.20). Catalysed by 7-cyano-7-deazaguanine synthase: queC (AADV58_02375).
8. 7-Cyano-7-carbaguanine => 7-Aminomethyl-7-carbaguanine. 7-Aminomethyl-7-carbaguanine + 2 NADP+ <=> 7-Cyano-7-carbaguanine + 2 NADPH + 2 H+ (R07605, EC 1.7.1.13). Catalysed by 7-cyano-7-deazaguanine reductase: queF (AADV58_07385).

Molybdenum cofactor biosynthesis, GTP => molybdenum cofactor (module M00880, complete in this genome)
1. GTP => (8S)-3',8-Cyclo-7,8-dihydroguanosine 5'-triphosphate. GTP + S-Adenosyl-L-methionine + Reduced acceptor <=> (8S)-3',8-Cyclo-7,8-dihydroguanosine 5'-triphosphate + 5'-Deoxyadenosine + L-Methionine + Acceptor (R09394, EC 4.1.99.22). Catalysed by GTP 3',8-cyclase: moaA (AADV58_09560), moaA (AADV58_17960).
2. (8S)-3',8-Cyclo-7,8-dihydroguanosine 5'-triphosphate => Precursor Z. (8S)-3',8-Cyclo-7,8-dihydroguanosine 5'-triphosphate + H2O <=> Precursor Z + Diphosphate (R11372, EC 4.6.1.17). Catalysed by cyclic pyranopterin monophosphate synthase: moaC (AADV58_13955).
3. Precursor Z => Molybdopterin. Precursor Z + 2 Thiocarboxy-[sulfur-carrier protein] <=> Molybdopterin + 2 Sulfur-carrier protein (R09395, EC 2.8.1.12). Catalysed by molybdopterin synthase catalytic subunit: moaE (AADV58_12085).
4. Molybdopterin => Adenylated molybdopterin. ATP + Molybdopterin <=> Diphosphate + Adenylated molybdopterin (R09726, EC 2.7.7.75). Catalysed by molybdopterin adenylyltransferase: mog (AADV58_04380).
5. Adenylated molybdopterin => Molybdoenzyme molybdenum cofactor. Adenylated molybdopterin + Molybdate <=> Molybdoenzyme molybdenum cofactor + AMP + H2O (R09735, EC 2.10.1.1). Catalysed by molybdopterin molybdotransferase: glp (AADV58_10685).

Further reactions
  GTP => 2,5-Diamino-6-(5-phospho-D-ribosylamino)pyrimidin-4(3H)-one. GTP + 4 H2O <=> Formate + 2,5-Diamino-6-(5-phospho-D-ribosylamino)pyrimidin-4(3H)-one + 2 Orthophosphate (R00425, EC 3.5.4.25). Catalysed by 3,4-dihydroxy 2-butanone 4-phosphate synthase / GTP cyclohydrolase II: ribBA (AADV58_03840).
  7,8-Dihydroneopterin 3'-triphosphate => 6-Pyruvoyltetrahydropterin. 7,8-Dihydroneopterin 3'-triphosphate <=> 6-Pyruvoyltetrahydropterin + Triphosphate (R04286, EC 4.2.3.12). Catalysed by 6-pyruvoyltetrahydropterin/6-carboxytetrahydropterin synthase: AADV58_05445.
  7,8-Dihydroneopterin => 7,8-Dihydroxanthopterin. 7,8-Dihydroneopterin + Oxygen <=> 7,8-Dihydroxanthopterin + Formate + Glycolaldehyde (R11037, EC 1.13.11.81). Catalysed by 7,8-dihydroneopterin aldolase/epimerase/oxygenase: AADV58_05180, AADV58_08155.
  7,8-Dihydroneopterin <=> 7,8-Dihydromonapterin (R11073, EC 5.1.99.8). Catalysed by 7,8-dihydroneopterin aldolase/epimerase/oxygenase: AADV58_05180, AADV58_08155.
  Dihydrofolate <=> Folate. Dihydrofolate + NAD+ <=> Folate + NADH + H+ (R02235, EC 1.5.1.3). Catalysed by dihydrofolate reductase: AADV58_04360, AADV58_08160.
  Folate => Tetrahydrofolate. Tetrahydrofolate + 2 NAD+ <=> Folate + 2 NADH + 2 H+ (R00937, EC 1.5.1.3). Catalysed by dihydrofolate reductase: AADV58_04360, AADV58_08160.
  Tetrahydrofolate <=> THF-L-glutamate. ATP + Tetrahydrofolate + L-Glutamate <=> ADP + Orthophosphate + THF-L-glutamate (R00942, EC 6.3.2.17). Catalysed by dihydrofolate synthase / folylpolyglutamate synthase: folC.
  Folate => Tetrahydrofolate. Tetrahydrofolate + 2 NADP+ <=> Folate + 2 NADPH + 2 H+ (R00940, EC 1.5.1.3). Catalysed by dihydrofolate reductase: AADV58_04360, AADV58_08160.
  Dihydrofolate <=> Folate. Dihydrofolate + NADP+ <=> Folate + NADPH + H+ (R02236, EC 1.5.1.3). Catalysed by dihydrofolate reductase: AADV58_04360, AADV58_08160.
  7,8-Dihydrobiopterin => Tetrahydrobiopterin. Tetrahydrobiopterin + NADP+ <=> 7,8-Dihydrobiopterin + NADPH + H+ (R11765, EC 1.5.1.3). Catalysed by dihydrofolate reductase: AADV58_04360, AADV58_08160.
  Molybdoenzyme molybdenum cofactor => Guanylyl molybdenum cofactor. Molybdoenzyme molybdenum cofactor + GTP <=> Guanylyl molybdenum cofactor + Diphosphate (R11581, EC 2.7.7.77). Catalysed by molybdenum cofactor guanylyltransferase: mobA (AADV58_01260).
  Chorismate => 4-Amino-4-deoxychorismate. Chorismate + L-Glutamine <=> 4-Amino-4-deoxychorismate + L-Glutamate (R01716, EC 2.6.1.85). Catalysed by para-aminobenzoate synthetase / 4-amino-4-deoxychorismate lyase: pabB (AADV58_13940).
  4-Amino-4-deoxychorismate => 4-Aminobenzoate. 4-Amino-4-deoxychorismate <=> 4-Aminobenzoate + Pyruvate (R05553, EC 4.1.3.38). Catalysed by para-aminobenzoate synthetase / 4-amino-4-deoxychorismate lyase: pabB.
  THF-polyglutamate <=> THF-polyglutamate. ATP + THF-polyglutamate(n) + L-Glutamate <=> ADP + Orthophosphate + THF-polyglutamate(n+1) (R04241, EC 6.3.2.17). Catalysed by dihydrofolate synthase / folylpolyglutamate synthase: folC.

Modules complete in this genome
  Tetrahydrofolate biosynthesis, GTP => THF (M00126)
  Molybdenum cofactor biosynthesis, GTP => molybdenum cofactor (M00880)
  PreQ1 biosynthesis, GTP => 7-Aminomethyl-7-deazaguanine (M00988)
